# L484_009148 targets

Organism: Morus notabilis
Source: PlantRegMap
Method: promoter scan with the factor's binding motif, no further support

Genes with the motif in their promoter (965):
L484_001982, Cytochrome, L484_003616, L484_005868, L484_008226, L484_007477, L484_013563, L484_014586, L484_000284, L484_001713, L484_003504, L484_024900, L484_021123, L484_026092, L484_015373, L484_009701, L484_019065, L484_004903, L484_002797, L484_000077, L484_000030, L484_017058, L484_014526, L484_015303, L484_005218,
L484_006381, L484_007063, L484_001502, L484_024296, L484_007479, L484_010955, L484_006376, L484_016917, L484_005325, L484_007758, L484_025845, L484_000723, L484_021835, L484_017811, L484_004832, L484_000440, L484_015141, L484_019948, L484_012221, L484_015490, L484_008929, L484_015237, L484_002695, L484_014158, L484_000135,
L484_007299, L484_022533, LRR, L484_012317, L484_001500, L484_022432, L484_018006, L484_003639, L484_011480, L484_007300, L484_011101, L484_020478, L484_025517, L484_025976, L484_019990, L484_024465, L484_021333, L484_027904, L484_014636, L484_002065, L484_022785, L484_001273, L484_009510, L484_018358, L484_000597,
L484_007172, L484_021861, L484_023438, L484_026634, L484_007237, L484_009270, L484_001363, L484_017805, L484_022942, L484_004331, L484_010462, L484_017125, L484_027354, L484_002211, L484_017278, L484_021640, L484_008655, L484_020532, L484_005085, L484_016923, L484_027559, L484_027409, L484_018538, L484_019698, L484_026346,
L484_010380, L484_023800, L484_020170, L484_007188, L484_011351, L484_022161, L484_012917, L484_004561, L484_004066, L484_025219, L484_014679, L484_009266, L484_026006, L484_000611, L484_026699, L484_007213, L484_000831, L484_023458, L484_014657, L484_021735, L484_008072, L484_012336, L484_019797, L484_014021, L484_002915,
L484_013414, L484_021127, L484_008472, L484_021971, L484_000005, L484_020137, L484_026606, L484_008554, L484_020602, L484_018144, L484_022909, L484_017445, L484_027608, L484_003104, L484_011745, L484_008247, L484_008905, L484_003080, L484_024684, L484_028077, L484_009714, L484_017616, L484_007931, L484_001307, L484_026345,
L484_017474, L484_001178, L484_021088, L484_001582, L484_002685, L484_027609, L484_024572, L484_026912, L484_009367, L484_007547, L484_014126, L484_010758, L484_024005, L484_011609, L484_007944, L484_001769, L484_003938, L484_004417, L484_015979, L484_003772, L484_019094, L484_011616, L484_027336, L484_003255, L484_008934,
L484_021205, L484_016208, L484_009384, L484_025215, L484_008720, L484_005046, L484_013419, L484_018302, L484_020155, L484_019015, L484_002229, L484_007278, L484_002349, L484_013684, L484_000558, L484_011075, L484_001648, L484_005508, L484_014420, L484_023671, L484_019791, L484_011131, L484_012055, L484_020468, L484_010433,
L484_002970, L484_005210, L484_027234, L484_012698, L484_001737, L484_014510, L484_019840, L484_008830, L484_026947, L484_008402, L484_017504, L484_004928, L484_020084, L484_027874, L484_018347, L484_012383, L484_004171, L484_000296, L484_026881, L484_005220, L484_021694, L484_023344, L484_005837, L484_007851, L484_014300,
L484_014504, L484_025194, L484_027297, L484_009807, L484_007101, L484_024957, L484_000544, L484_010340, L484_011177, L484_025297, L484_022822, L484_026888, L484_026643, L484_015485, L484_012494, L484_013749, L484_011102, L484_006053, L484_006054, L484_023915, L484_024916, L484_001620, L484_013240, L484_012274, L484_026070,
L484_027018, L484_010376, L484_004818, L484_026749, L484_027147, L484_012493, L484_025694, L484_005872, L484_009438, L484_026887, L484_005572, L484_008318, L484_007586, L484_014587, L484_027086, L484_011419, L484_006476, L484_005249, L484_013257, L484_010559, L484_027862, L484_005347, L484_000542, L484_019030, L484_001592,
L484_002043, L484_008087, L484_022554, L484_016086, L484_027704, L484_003618, L484_009563, L484_006905, L484_023459, L484_026859, L484_006583, L484_010945, L484_023702, L484_018253, L484_007402, L484_011652, L484_019575, L484_014110, L484_015184, L484_009858, L484_022182, L484_027101, L484_006939, L484_021500, L484_022270,
L484_018850, L484_001011, L484_021371, L484_013352, L484_012823, L484_010213, L484_027220, L484_021905, L484_005379, L484_007800, L484_019084, L484_011042, L484_026311, L484_003102, L484_012569, L484_020140, L484_011194, L484_027976, L484_007981, L484_012746, L484_001274, L484_016658, L484_003452, L484_026526, L484_024262,
L484_003177, L484_013322, L484_006899, L484_023029, L484_016891, L484_014173, L484_027542, L484_004209, L484_011172, L484_002119, L484_026133, L484_017635, L484_021429, L484_003782, L484_011752, L484_007124, L484_017059, L484_014234, L484_021373, L484_024931, L484_013327, L484_003344, L484_008315, L484_009257, L484_008749,
L484_007684, L484_019165, L484_026938, L484_008146, L484_027287, L484_015486, L484_026870, L484_013877, L484_026041, L484_019613, L484_016950, L484_023415, L484_026574, L484_007763, L484_018129, L484_013274, L484_006040, L484_002862, L484_009071, L484_010977, L484_018077, L484_008237, L484_019105, L484_002454, L484_014058,
L484_013626, L484_026114, L484_017295, L484_000642, L484_027071, L484_010207, L484_000140, L484_026654, L484_005860, L484_005251, L484_000617, L484_012007, L484_005080, L484_008681, L484_023675, L484_026364, L484_006189, L484_011166, L484_003372, L484_027860, L484_002783, L484_004732, L484_003129, L484_020056, L484_004456,
L484_003022, L484_003708, L484_000137, L484_000487, L484_000541, L484_017060, L484_004536, Valine--tRNA, L484_002290, L484_000016, L484_018330, L484_027919, L484_002575, E3, L484_021449, L484_026259, L484_008139, L484_015304, L484_023380, L484_007158, L484_016317, L484_008528, L484_010943, L484_025405, L484_021242,
L484_022393, L484_027314, L484_017690, L484_017572, L484_014765, L484_012473, L484_001008, L484_001507, L484_020954, L484_015491, L484_020301, L484_015855, L484_027672, L484_001138, L484_026481, L484_002967, L484_002854, L484_010082, L484_018130, L484_009829, L484_003917, L484_017237, L484_016448, L484_015699, L484_017655,
L484_026659, L484_007218, L484_009269, L484_008851, L484_012883, L484_022346, L484_014724, L484_013994, L484_008464, L484_005822, L484_007718, L484_026349, L484_009511, L484_020627, L484_005430, L484_001431, L484_000109, L484_016246, L484_005680, L484_008295, L484_009027, L484_011946, L484_010366, L484_023269, L484_010739,
L484_011684, L484_016904, L484_018205, L484_014125, L484_007715, L484_018292, L484_027670, L484_010323, L484_003839, L484_010505, L484_021980, Receptor-like, L484_004537, L484_021345, L484_011167, L484_017317, L484_011054, L484_010341, L484_002720, L484_018853, L484_027049, L484_019047, L484_019848, L484_024102, L484_003059,
L484_021008, L484_025841, L484_003268, L484_003517, L484_006935, L484_007468, L484_022282, L484_026551, L484_017995, L484_020836, L484_000551, L484_014650, L484_006445, L484_000311, L484_008108, L484_000546, L484_006769, L484_021941, L484_010088, L484_001302, L484_012740, L484_002999, L484_025514, L484_000439, L484_003084,
L484_010017, L484_005243, L484_022396, (3S%2C6E)-nerolidol, L484_006502, L484_008106, L484_008784, L484_027271, L484_014796, L484_021557, L484_017709, L484_023168, L484_002963, L484_025182, L484_008002, L484_024842, L484_003453, L484_001012, L484_013940, L484_019732, L484_026721, L484_007656, L484_023075, L484_024873, L484_005217,
L484_026273, L484_003910, L484_013933, L484_008377, L484_021172, L484_020976, L484_006675, L484_021009, L484_021821, L484_024541, L484_026695, L484_012154, L484_005815, L484_026843, L484_023128, L484_008795, L484_016782, L484_011549, L484_001367, L484_012282, L484_001698, L484_022805, L484_011931, L484_013138, L484_011682,
L484_010990, L484_002978, L484_016902, L484_000663, L484_014935, L484_009070, L484_025775, L484_018102, L484_008317, L484_008233, L484_025067, L484_003161, L484_021498, L484_026626, L484_002197, L484_022731, L484_023522, L484_007982, L484_008675, L484_022742, L484_001508, L484_003071, L484_011955, L484_016915, L484_014634,
L484_015919, L484_015690, L484_011481, L484_009069, L484_024866, L484_017571, L484_019955, L484_003635, L484_004893, L484_024675, L484_011974, L484_015982, L484_012870, L484_015427, L484_022754, L484_024359, L484_027440, L484_003126, L484_018176, L484_020872, L484_008619, L484_022483, L484_021253, L484_008908, L484_013479,
L484_027759, L484_000992, L484_025682, L484_005259, L484_022258, L484_027623, L484_022786, L484_011689, L484_009466, L484_004350, L484_006026, L484_026824, L484_014250, L484_021991, L484_004820, L484_011912, L484_004868, L484_026928, L484_010468, L484_021225, L484_019922, L484_024979, L484_000588, L484_014999, L484_016604,
L484_015082, L484_003439, L484_014159, L484_020941, L484_000716, L484_014782, L484_001669, L484_022710, L484_005709, L484_013981, L484_014447, L484_003109, L484_018299, L484_010044, L484_004751, L484_017758, L484_010699, L484_013840, L484_003195, L484_021210, L484_025947, L484_005016, L484_003383, L484_002701, L484_009886,
L484_018055, L484_025479, L484_019046, L484_010446, L484_018682, L484_021708, L484_002985, L484_000144, Salutaridinol, L484_026022, L484_008100, L484_018512, L484_000041, L484_025850, L484_022968, L484_014188, L484_013541, L484_022515, L484_017935, L484_000129, L484_026519, L484_024185, L484_025645, L484_024295, L484_021070,
L484_025571, L484_007716, L484_012356, L484_011353, L484_006023, L484_027544, L484_001139, L484_015169, L484_009848, L484_026359, L484_013418, L484_019080, L484_026908, L484_000963, L484_017570, L484_005707, L484_002636, L484_004226, L484_027277, L484_009969, L484_019032, L484_018919, L484_001770, L484_015854, L484_014358,
L484_007219, L484_023521, L484_018987, L484_017817, L484_021289, L484_003547, L484_007679, L484_021059, L484_026195, L484_012386, L484_014446, L484_020195, L484_019259, L484_022969, L484_010268, L484_007127, L484_025400, L484_026647, L484_013884, L484_016608, L484_012040, L484_003725, L484_027644, L484_022577, L484_016085,
L484_016218, L484_026028, L484_009191, L484_010107, L484_021773, L484_026482, L484_004700, L484_026374, L484_011802, L484_000441, L484_000103, L484_015079, L484_006669, L484_022379, L484_004503, L484_013388, L484_010730, L484_006877, L484_024946, L484_011091, Serine/threonine-protein, L484_009458, L484_016601, L484_026477, L484_015006,
L484_002966, L484_016441, L484_011564, L484_026344, L484_003079, L484_001823, L484_002972, L484_021619, L484_018689, L484_019196, L484_019665, L484_020060, L484_001182, L484_012030, L484_024223, L484_012898, L484_001945, L484_024642, L484_027100, L484_006566, L484_004188, L484_004552, L484_006990, L484_027189, L484_014256,
L484_001560, L484_016247, L484_019470, L484_024403, L484_003862, L484_020926, L484_021232, L484_019509, L484_002293, L484_013163, L484_027939, L484_008556, L484_000653, L484_010991, L484_000905, L484_001421, L484_013642, L484_002029, L484_015658, L484_005774, L484_021195, L484_027531, L484_022997, L484_014149, L484_001007,
L484_003246, L484_025315, L484_023724, L484_007792, L484_020470, L484_012517, L484_017286, L484_002379, L484_021239, L484_011438, L484_019974, L484_018190, L484_004521, L484_017815, L484_024032, L484_025013, L484_010420, L484_024244, L484_009091, L484_019693, L484_013889, L484_013608, L484_015983, L484_023625, L484_001532,
L484_000814, L484_014651, L484_027529, L484_022427, L484_012264, L484_022764, L484_003804, L484_019491, L484_012357, L484_026876, L484_000940, L484_006651, L484_023896, L484_002549, L484_009974, L484_003252, L484_024263, L484_019131, L484_019488, L484_012006, L484_009318, L484_007908, L484_012070, L484_008927, L484_003108,
L484_018670, L484_027548, L484_002580, L484_011889, L484_007917, L484_022318, L484_002649, L484_006801, L484_002965, L484_018480, L484_023650, L484_027883, L484_019775, L484_020461, L484_001810, L484_017785, L484_000182, L484_025122, L484_010996, L484_015988, L484_020276, L484_011381, L484_008853, L484_018199, L484_010724,
L484_003078, L484_015290, L484_018291, L484_004431, L484_004374, L484_011678, L484_022465, L484_016616, L484_027171, L484_008411, L484_018939, L484_008225, L484_024196, L484_010394, L484_006690, L484_000538, L484_022523, CDPK-related, L484_026637, L484_011094, L484_024820, L484_019227, L484_019149, L484_016007, L484_019595,
L484_022684, L484_001545, L484_003511, L484_019690, L484_003232, L484_010650, L484_012239, L484_005703, L484_002692, L484_000613, L484_023348, L484_017363, L484_013559, L484_010587, L484_022004, L484_015314, L484_026036, L484_019135, L484_019610, L484_009119, L484_015236, L484_009082, L484_017943, L484_020803, L484_021197,
L484_005464, L484_018795, L484_021717, L484_021720, L484_013172, L484_007114, L484_004923, L484_019076, L484_018999, L484_013374, L484_024943, L484_006145, L484_027423, UDP-glycosyltransferase, L484_004959
